2666183.42 (emmamglass/ProbioticsAndWomensHealth): Glycerophospholipid metabolism
Organism: Pseudomonas juntendi
18 reactions and 23 genes.
The model file names no subsystems; reactions are grouped by the subsystem or pathway that their identifiers have in BiGG, VMH, KEGG or MetaCyc, so a group may be only a fragment of its pathway.
Identifiers like pve:UC34_13150 are KEGG genes, often of other species, which seem to stand in for this genome's matching genes.

1. Phosphatidylcholine phosphatidohydrolase (rxn05963_c), EC 3.1.4.4
   Lecithin + H2O ⇌ Choline + H+ + 1,2-diacyl-sn-glycerol 3-phosphate  (cytosol)
   Genes: pve:UC34_13150

2. Phosphatidylethanolamine phosphatidohydrolase (rxn06086_c), EC 3.1.4.4
   Phosphatidylethanolamine + H2O ⇌ 1,2-diacyl-sn-glycerol 3-phosphate + H+ + Aminoethanol  (cytosol)
   Genes: pve:UC34_13150

3. Ethanolamine Ammonia-Lyase (Acetaldehyde-Forming) (rxn00539_c), EC 4.3.1.7
   Aminoethanol → NH3 + Acetaldehyde  (cytosol)
   Genes: psv:PVLB_22405 or ppg:PputGB1_0588

4. CTP:phosphatidate cytidyltransferase (rxn06043_c), EC 2.7.7.41
   CTP + 1,2-diacyl-sn-glycerol 3-phosphate ⇌ PPi + CDP-diacylglycerol  (cytosol)
   Genes: ppud:DW66_4891 or ppf:Pput_4181 or ppuh:B479_22630

5. CDPdiacylglycerol:sn-glycerol-3-phosphate 3-phosphatidyltransferase (rxn06045_c), EC 2.7.8.5
   CDP-diacylglycerol + Glycerol-3-phosphate ⇌ Phosphatidylglycerophosphate + CMP + H+  (cytosol)
   Genes: ppun:PP4_06890 or pput:L483_22830

6. Phosphatidylglycerophosphate phosphohydrolase (rxn06080_c), EC 3.1.3.27
   H2O + Phosphatidylglycerophosphate ⇌ Phosphate + Phosphatidylglycerol  (cytosol)
   Genes: ppf:Pput_0555

7. cardiolipin synthase (rxn07267_c), EC 2.7.8.-
   2 Phosphatidylglycerol ⇌ Glycerol + Cardiolipin  (cytosol)
   Genes: enf:AKI40_2238 or pfo:Pfl01_1296 or ppuh:B479_26555 or xph:XppCFBP6546_13635 or pput:L483_17360

8. L-2-Lysophosphatidylethanolamine aldehydohydrolase (rxn02450_c), EC 3.1.1.5
   L-1-Lysophosphatidylethanolamine + H2O ⇌ Glycerophosphoethanolamine + Carboxylic acid + H+  (cytosol)
   Genes: dal:Dalk_2094 or rhg:EXZ61_03770

9. 1-Acyl-sn-glycero-3-phosphoethanolamine aldehydohydrolase (rxn06375_c), EC 3.1.1.5
   L-2-Lysophosphatidylethanolamine + H2O ⇌ Carboxylic acid + H+ + Glycerophosphoethanolamine  (cytosol)
   Genes: dal:Dalk_2094 or rhg:EXZ61_03770

10. 2-Lysophosphatidylcholine Acylhydrolase (rxn15666_c), EC 3.1.1.5
   2-Lysolecithin + H2O ⇌ Carboxylic acid + H+ + Glycerophosphocholine  (cytosol)
   Genes: dal:Dalk_2094 or rhg:EXZ61_03770

11. 2-Acyl-sn-glycero-3-phosphocholine acylhydrolase (rxn15365_c), EC 3.1.1.5
   3-Lysolecithin + H2O ⇌ Glycerophosphocholine + H+ + Fatty acid  (cytosol)
   Genes: dal:Dalk_2094 or rhg:EXZ61_03770

12. Sn-Glycero-3-Phosphocholine Glycerophosphohydrolase (rxn33398_c), EC 3.1.4.2, 3.1.4.46
   H2O + Glycerophosphocholine → H+ + Glycerol-3-phosphate + Choline  (cytosol)
   Genes: ppt:PPS_1719

13. 1.1.1.8-RXN (rxn37873_c), EC 1.1.1.94
   Glycerol-3-phosphate + NAD ⇌ Glycerone-phosphate + NADH + H+  (cytosol)
   Genes: ppi:YSA_08514

14. Glycerol-3-Phosphate Dehydrogenase (Nad(P)+)-(Nadp) (rxn31786_c), EC 1.1.1.94
   NADP + Glycerol-3-phosphate ⇌ NADPH + H+ + Glycerone-phosphate  (cytosol)
   Genes: ppi:YSA_08514

15. RXN-6841 (rxn28327_c), EC 1.1.5.3, 1.1.99.5
   FAD + Glycerol-3-phosphate ⇌ Glycerone-phosphate + FADH2  (cytosol)
   Genes: mars:A8C75_06570 or psv:PVLB_05360

16. Glycerophosphodiester phosphodiesterase (Glycerophosphoethanolamine) (rxn29959_c), EC 3.1.4.2, 3.1.4.46
   H2O + Glycerophosphoethanolamine → H+ + Glycerol-3-phosphate + Aminoethanol  (cytosol)
   Genes: ppt:PPS_1719

17. Phsophatidyl-L-serine carboxy-lyase (rxn06090_c), EC 4.1.1.65
   ps_BS + H+ ⇌ CO2 + Phosphatidylethanolamine  (cytosol)
   Genes: lst:LSS_02669 or ppt:PPS_4751

18. Ethanolamine-Phosphate Phosphate-Lyase (Deaminating; Acetaldehyde-Forming) (rxn00538_c), EC 4.2.3.2
   Phosphoethanolamine + H2O → Phosphate + NH3 + Acetaldehyde  (cytosol)
   Genes: mlt:VC82_1162